Organism: Homo sapiens
Modification: phosphorylation
Evidence: text mining, prediction, high-throughput screens or automatic expansion of pathway diagrams; not curated as such by hand; the effect may be indirect

Proteins and sites reported downstream:
1. CDC25C: Ser216 [REACH; PMID 28094252]

Upstream protein: FHL3
Protein name: Four and a half LIM domains protein 3